Pathway: Lysosome - Crateriforma conspicua
KEGG pathway ccop04142
Organism: Crateriforma conspicua (Prokaryotes > Bacteria > Planctomycetota > Crateriforma)
Derived from the reference map by orthology, which does not show that the pathway is active here.
Class: Cellular Processes > Transport and catabolism

Lysosomes are membrane-delimited organelles in animal cells serving as the cell's main digestive compartment to which all sorts of macromolecules are delivered for degradation. They contain more than 40 hydrolases in an acidic environment (pH of about 5). After synthesis in the ER, lysosomal enzymes are decorated with mannose-6-phosphate residues, which are recognized by mannose-6-phosphate receptors in the trans-Golgi network. They are packaged into clathrin-coated vesicles and are transported to late endosomes. Substances for digestion are acquired by the lysosomes via a series of processes including endocytosis, phagocytosis, and autophagy.

Genes:
  Mal65_07560: Alpha-L-fucosidase [K01206; EC 3.2.1.51]
  Mal65_10290: Alpha-L-fucosidase [K01206; EC 3.2.1.51]
  Mal65_18860: Alpha-L-fucosidase [K01206; EC 3.2.1.51]
  Mal65_25010: Alpha-L-fucosidase [K01206; EC 3.2.1.51]
  Mal65_25190: Alpha-L-fucosidase [K01206; EC 3.2.1.51]
  Mal65_51580: Alpha-L-fucosidase [K01206; EC 3.2.1.51]
  Mal65_51590: Alpha-L-fucosidase [K01206; EC 3.2.1.51]
  Mal65_51600: Alpha-L-fucosidase [K01206; EC 3.2.1.51]
  Mal65_51910: Alpha-L-fucosidase [K01206; EC 3.2.1.51]
  csxA (Mal65_36570): Exo-beta-D-glucosaminidase precursor [K01192; EC 3.2.1.25]
  nedA (Mal65_18870): Sialidase precursor [K01186; EC 3.2.1.18]
